Lipoate biosynthesis in Limnohabitans 63ED37-2

Genome GCF_001412535.1 (Betaproteobacteria); 2 of 3 orthologous groups present.

- LipA, Lipoate synthase (COG0320; EC 2.8.1.8): L63ED372_RS14005 (WP_062408159.1, 335 aa)
- LipB, Lipoate-protein ligase B (COG0321; EC 2.3.1.181): L63ED372_RS14000 (WP_082431713.1, 220 aa)
Not found in this genome: LplA (COG0095)
